Glycine and Serine Metabolism in Capnocytophaga haemolytica CCUG 32990
Subsystem of EMBL GEMs Capnocytophaga haemolytica CCUG 32990, a genome-scale metabolic model of Capnocytophaga haemolytica CCUG 32990. It holds 7 reactions and 8 genes.
The model file names no subsystems; reactions are grouped by the subsystem or pathway that their identifiers have in BiGG, VMH, KEGG or MetaCyc, so a group may be only a fragment of its pathway.

- 3-Phospho-D-glycerate + NAD+ -> 3-Phosphohydroxypyruvate + H+ + NADH in the cytosol. Phosphoglycerate dehydrogenase (EC 1.1.1.95), encoded by WP_066428042.1 or WP_066429046.1.
- 3-Phosphohydroxypyruvate + L-Glutamate -> 2-Oxoglutarate + O-Phospho-L-serine in the cytosol. Phosphoserine transaminase (EC 2.6.1.52), encoded by WP_066428868.1.
- H2O + O-Phospho-L-serine -> Phosphate + L-Serine in the cytosol. Phosphoserine phosphatase (L-serine) (EC 3.1.3.3), no gene assigned.
- L-Serine + 5,6,7,8-Tetrahydrofolate <-> Glycine + H2O + 5,10-Methylenetetrahydrofolate in the cytosol. Glycine hydroxymethyltransferase, reversible (EC 2.1.2.1), encoded by WP_066430097.1.
- Acetyl-CoA + Glycine <-> L-2-Amino-3-oxobutanoate + CoA in the cytosol. Glycine C-acetyltransferase (EC 2.3.1.37), encoded by WP_066428697.1 or WP_066430453.1.
- L-Serine -> Ammonium + Pyruvate in the cytosol. L-serine deaminase (EC 4.3.1.19), encoded by WP_066429911.1 or WP_066431121.1.
- D-Serine -> Ammonium + Pyruvate in the cytosol. D-serine deaminase (EC 4.3.1.18), encoded by WP_066429911.1.